# GALR3
Organism: Homo sapiens
Evidence: text mining, prediction, high-throughput screens or automatic expansion of pathway diagrams; not curated as such by hand
Identifier: O60755
Protein name: Galanin receptor type 3

Text-mined or predicted regulation:
1. Transcription factors without a cited paper, each regulates transcription of GALR3: EGR1 [PAZAR, DoRothEA confidence D]